A KEGG organism pathway
Organism: Liquorilactobacillus hordei (Prokaryotes > Bacteria > Bacilli > Liquorilactobacillus)
Derived from the reference map by orthology, which does not show that the pathway is active here.

Reaction sequence 1
Step 1: D-Glucose 1-phosphate => dTDP-glucose. dTTP + D-Glucose 1-phosphate <=> Diphosphate + dTDP-glucose (R02328, EC 2.7.7.24). Catalysed by glucose-1-phosphate thymidylyltransferase: BSQ49_04010.
Step 2: dTDP-glucose => dTDP-4-oxo-6-deoxy-D-glucose. dTDP-glucose <=> dTDP-4-oxo-6-deoxy-D-glucose + H2O (R06513, EC 4.2.1.46). Catalysed by dTDP-glucose 4,6-dehydratase: BSQ49_04020.
Step 3: dTDP-4-oxo-6-deoxy-D-glucose <=> dTDP-4-dehydro-beta-L-rhamnose (R06514, EC 5.1.3.13). Catalysed by dTDP-4-dehydrorhamnose 3,5-epimerase: BSQ49_04015, BSQ49_09425.
Step 4: dTDP-4-dehydro-beta-L-rhamnose => dTDP-L-rhamnose. dTDP-L-rhamnose + NADP+ <=> dTDP-4-dehydro-beta-L-rhamnose + NADPH + H+ (R02777, EC 1.1.1.133). Catalysed by dTDP-4-dehydrorhamnose reductase: BSQ49_04025.

Further reactions
* D-Glucose 1-phosphate <=> D-Glucose 6-phosphate (R08639, EC 5.4.2.2). Catalysed by phosphoglucomutase: BSQ49_03095.
* 1D-myo-Inositol 3-phosphate => myo-Inositol. 1D-myo-Inositol 3-phosphate + H2O <=> myo-Inositol + Orthophosphate (R01187, EC 3.1.3.25). Catalysed by myo-inositol-1(or 4)-monophosphatase: BSQ49_07355.
* D-Glucose => D-Glucose 6-phosphate. ATP + D-Glucose <=> ADP + D-Glucose 6-phosphate (R00299, EC 2.7.1.2). Catalysed by glucokinase: BSQ49_07715.

Name of this pathway: Streptomycin biosynthesis - Liquorilactobacillus hordei
KEGG pathway lhw00521
Class: Metabolism > Biosynthesis of other secondary metabolites

Modules complete in this genome
* dTDP-L-Rha biosynthesis, Glc-1P => dTDP-L-Rha (M00793)
